1032071.3 (emmamglass/PATHGENN): Exchange and demand reactions
Organism: Arcobacter thermotolerans D2610
49 reactions.

Boundary reactions, extracellular, both ways: Citrulline; Oxaloacetate; L-Leucine; Pyridoxol; Mg; L-Tryptophan; L-Methionine; L-Proline; Fe2+; Riboflavin; Adenosine; BIOT; Nicotinamide; Na+; L-Phenylalanine; Phosphate; Cl-; L-Glutamate; Citrate; D-Fructose; K+; Thiamin; L-Valine; L-Tyrosine; Ca2+; Tetrathionate; Co2+; Mn2+; L-Histidine; Folate; PAN; H+; D-mannose-6-phosphate; H2O; Sulfite; methymenaquinol 7; L-Alanine; L-Arginine; L-Asparagine; L-Aspartate; L-Cysteine; L-Glutamine; Glycine; L-Isoleucine; L-Lysine; L-Serine; L-Threonine; D-Glucose.

Boundary reactions, cytosol, leaves the system: Biomass.